Pathway: B cell receptor signaling pathway - Vulpes vulpes (red fox)
KEGG pathway vvp04662
Organism: Vulpes vulpes (red fox) (Eukaryotes > Animals > Mammals > Carnivora)
Derived from the reference map by orthology, which does not show that the pathway is active here.
Class: Organismal Systems > Immune system

B cells are an important component of adaptive immunity. They produce and secrete millions of different antibody molecules, each of which recognizes a different (foreign) antigen. The B cell receptor (BCR) is an integral membrane protein complex that is composed of two immunoglobulin (Ig) heavy chains, two Ig light chains and two heterodimers of Ig-alpha and Ig-beta. After BCR ligation by antigen, three main protein tyrosine kinases (PTKs) -the SRC-family kinase LYN, SYK and the TEC-family kinase BTK- are activated. Phosphatidylinositol 3-kinase (PI3K) and phospholipase C-gamma 2 (PLC-gamma 2) are important downstream effectors of BCR signalling. This signalling ultimately results in the expression of immediate early genes that further activate the expression of other genes involved in B cell proliferation, differentiation and Ig production as well as other processes.

[Interactions and regulation (reference wiring, genes placed by orthology)]
* 112912798 [IGH] activates LYN.
* LYN phosphorylates CD79A, CD79B, BTK, SYK and CD19.
* LYN activates DAPP1 by phosphorylation.
* LYN activates BANK1.
* SYK phosphorylates BLNK and PLCG2/112911890 [PLCG2].
* SYK activates PIK3AP1 by phosphorylation.
* BLNK binds BTK and GRB2.
* BTK phosphorylates PLCG2/112911890 [PLCG2].
* PLCG2/112911890 [PLCG2] binds BLNK.
* PLCG2/112911890 [PLCG2] is linked to RASGRP3 and PRKCB via Diacylglycerol.
* PLCG2/112911890 [PLCG2] activates D-myo-Inositol 1,4,5-trisphosphate.
* PRKCB activates CARD11 by phosphorylation.
* RASGRP3 activates HRAS/KRAS/NRAS.
* HRAS/KRAS/NRAS acts indirectly on FOS/JUN.
* HRAS/KRAS/NRAS activates RAF1.
* RAF1 activates MAP2K2 by phosphorylation.
* MAP2K2 activates MAPK3/MAPK1 by phosphorylation.
* MAPK3/MAPK1 activates FOS/JUN by phosphorylation.
* GRB2 binds SOS2/SOS1.
* SOS2/SOS1 activates RASGRP3.
* PIK3AP1 binds PIK3CD group (PIK3CD, PIK3CA, PIK3CB, PIK3R3, PIK3R2, PIK3R1).
* PIK3CD group is linked to AKT2/AKT1/AKT3 via Phosphatidylinositol-3,4,5-trisphosphate.
* AKT2/AKT1/AKT3 inhibits GSK3B by phosphorylation.
* AKT2/AKT1/AKT3 phosphorylates the complex of IKBKB + IKBKG + CHUK.
* DAPP1 activates RAC1/RAC2/RAC3.
* BANK1 binds PLCG2/112911890 [PLCG2].
* CD19 activates PIK3CD group and VAV1/VAV2/VAV3.
* PTPN6 binds LILRA5 group (LILRA5, 112909392 [LILR], 112909393 [LILR], 112909410 [LILR]), CD22 and CD72.
* PTPN6 inhibits BTK and SYK by dephosphorylation.
* BLK binds BANK1.
* BLK activates PLCG2/112911890 [PLCG2] by phosphorylation.
* VAV1/VAV2/VAV3 binds BLNK.
* VAV1/VAV2/VAV3 activates RAC1/RAC2/RAC3.
* Calcium cation activates PPP3CC group (PPP3CC, PPP3CB, PPP3CA, PPP3R2, PPP3R1).
* PPP3CC group dephosphorylates NFATC2/NFATC1/NFATC3.
* INPP5D/INPPL1 binds FCGR2B.
* INPP5D/INPPL1 inhibits Phosphatidylinositol-3,4,5-trisphosphate by dephosphorylation.
* The complex of MALT1 + BCL10 + CARD11 activates IKBKG by ubiquitination.
* IKBKB phosphorylates NFKBIB/NFKBIA/NFKBIE.
* NFKBIB/NFKBIA/NFKBIE dissociates from NFKB1/RELA.

[Genes]
* 112912798: Ig heavy chain Mem5-like [K06856]
* CD79A (112931384): B-cell antigen receptor complex-associated protein alpha chain [K06506]
* CD79B (112920601): B-cell antigen receptor complex-associated protein beta chain [K06507]
* LYN (112929497): tyrosine-protein kinase Lyn isoform X1 [K05854; EC 2.7.10.2]
* SYK (112908642): tyrosine-protein kinase SYK isoform X1 [K05855; EC 2.7.10.2]
* BTK (112925763): tyrosine-protein kinase BTK [K07370; EC 2.7.10.2]
* DAPP1 (112932669): dual adapter for phosphotyrosine and 3-phosphotyrosine and 3-phosphoinositide [K12229]
* BLNK (112914283): B-cell linker protein isoform X1 [K07371]
* VAV1 (112911843): proto-oncogene vav [K05730]
* VAV2 (112906971): guanine nucleotide exchange factor VAV2 isoform X1 [K05730]
* VAV3 (112918233): guanine nucleotide exchange factor VAV3 isoform X1 [K05730]
* RAC1 (112910012): ras-related C3 botulinum toxin substrate 1 [K04392]
* RAC2 (112929159): ras-related C3 botulinum toxin substrate 2 [K07860]
* RAC3 (112920582): ras-related C3 botulinum toxin substrate 3 [K07861]
* BANK1 (112908362): B-cell scaffold protein with ankyrin repeats isoform X1 [K26239]
* BLK (112926712): tyrosine-protein kinase Blk [K08890; EC 2.7.10.2]
* 112911890: 1-phosphatidylinositol 4,5-bisphosphate phosphodiesterase gamma-2-like [K05859; EC 3.1.4.11]
* PLCG2 (112912331): 1-phosphatidylinositol 4,5-bisphosphate phosphodiesterase gamma-2 [K05859; EC 3.1.4.11]
* PPP3CC (112926818): serine/threonine-protein phosphatase 2B catalytic subunit gamma isoform isoform X1 [K04348; EC 3.1.3.16]
* PPP3CB (112924308): serine/threonine-protein phosphatase 2B catalytic subunit beta isoform isoform X1 [K04348; EC 3.1.3.16]
* PPP3CA (112908364): serine/threonine-protein phosphatase 2B catalytic subunit alpha isoform isoform X1 [K04348; EC 3.1.3.16]
* PPP3R2 (112930770): calcineurin subunit B type 2 [K06268]
* PPP3R1 (112934379): calcineurin subunit B type 1 [K06268]
* NFATC1 (112919341): nuclear factor of activated T-cells, cytoplasmic 1 isoform X1 [K04446]
* NFATC2 (112931886): LOW QUALITY PROTEIN: nuclear factor of activated T-cells, cytoplasmic 2 [K17332]
* NFATC3 (112929448): nuclear factor of activated T-cells, cytoplasmic 3 isoform X1 [K17333]
* GRB2 (112920790): growth factor receptor-bound protein 2 [K04364]
* SOS2 (112921310): son of sevenless homolog 2 [K03099]
* SOS1 (112935267): son of sevenless homolog 1 isoform X1 [K03099]
* RASGRP3 (112933007): ras guanyl-releasing protein 3 isoform X1 [K12362]
* HRAS (112914428): GTPase HRas isoform X1 [K02833]
* KRAS (112917213): GTPase KRas isoform X1 [K07827]
* NRAS (112916766): GTPase NRas [K07828]
* RAF1 (112933694): RAF proto-oncogene serine/threonine-protein kinase isoform X1 [K04366; EC 2.7.11.1]
* MAP2K2 (112935545): dual specificity mitogen-activated protein kinase kinase 2 [K04369; EC 2.7.12.2]
* MAPK3 (112929340): mitogen-activated protein kinase 3 [K04371; EC 2.7.11.24]
* MAPK1 (112907501): mitogen-activated protein kinase 1 [K04371; EC 2.7.11.24]
* FOS (112927292): proto-oncogene c-Fos [K04379]
* JUN (112926091): LOW QUALITY PROTEIN: transcription factor AP-1 [K04448]
* PRKCB (112908300): protein kinase C beta type isoform X1 [K19662; EC 2.7.11.13]
* CARD11 (112929313): caspase recruitment domain-containing protein 11 [K07367]
* BCL10 (112924490): B-cell lymphoma/leukemia 10 [K07368]
* MALT1 (112919190): mucosa-associated lymphoid tissue lymphoma translocation protein 1 [K07369; EC 3.4.22.-]
* CHUK (112914804): inhibitor of nuclear factor kappa-B kinase subunit alpha isoform X1 [K04467; EC 2.7.11.10]
* IKBKB (112916156): inhibitor of nuclear factor kappa-B kinase subunit beta isoform X1 [K07209; EC 2.7.11.10]
* IKBKG (112911512): NF-kappa-B essential modulator isoform X1 [K07210]
* NFKB1 (112908352): nuclear factor NF-kappa-B p105 subunit isoform X1 [K02580]
* RELA (112924254): transcription factor p65 isoform X1 [K04735]
* NFKBIA (112935347): NF-kappa-B inhibitor alpha [K04734]
* NFKBIB (112928403): NF-kappa-B inhibitor beta [K02581]
* NFKBIE (112914035): NF-kappa-B inhibitor epsilon [K05872]
* CD81 (112924142): CD81 antigen [K06508]
* CD19 (112929188): B-lymphocyte antigen CD19 [K06465]
* CR2 (112910983): complement receptor type 2 [K04012]
* PIK3R3 (112914774): phosphatidylinositol 3-kinase regulatory subunit gamma isoform X1 [K02649]
* PIK3R2 (112913170): phosphatidylinositol 3-kinase regulatory subunit beta [K02649]
* PIK3R1 (112935820): phosphatidylinositol 3-kinase regulatory subunit alpha isoform X1 [K02649]
* PIK3CD (112924665): phosphatidylinositol 4,5-bisphosphate 3-kinase catalytic subunit delta isoform [K00922; EC 2.7.1.153]
* PIK3CA (112926217): phosphatidylinositol 4,5-bisphosphate 3-kinase catalytic subunit alpha isoform [K00922; EC 2.7.1.153]
* PIK3CB (112934961): phosphatidylinositol 4,5-bisphosphate 3-kinase catalytic subunit beta isoform [K00922; EC 2.7.1.153]
* AKT2 (112928376): RAC-beta serine/threonine-protein kinase [K04456; EC 2.7.11.1]
* AKT1 (112930303): RAC-alpha serine/threonine-protein kinase isoform X1 [K04456; EC 2.7.11.1]
* AKT3 (112923528): RAC-gamma serine/threonine-protein kinase isoform X1 [K04456; EC 2.7.11.1]
* GSK3B (112913469): glycogen synthase kinase-3 beta isoform X1 [K03083; EC 2.7.11.26]
* FCGR2B (112914296): low affinity immunoglobulin gamma Fc region receptor II-b isoform X1 [K12560]
* INPP5D (112925489): phosphatidylinositol 3,4,5-trisphosphate 5-phosphatase 1 [K03084; EC 3.1.3.86]
* INPPL1 (112928740): phosphatidylinositol 3,4,5-trisphosphate 5-phosphatase 2 [K15909; EC 3.1.3.86]
* 112909392: leukocyte immunoglobulin-like receptor subfamily B member 3 [K06512]
* 112909393: leukocyte immunoglobulin-like receptor subfamily A member 3 [K06512]
* 112909410: leukocyte immunoglobulin-like receptor subfamily A member 6 [K06512]
* LILRA5 (112909422): leukocyte immunoglobulin-like receptor subfamily A member 5 isoform X1 [K06512]
* CD22 (112928473): B-cell receptor CD22 isoform X1 [K06467]
* CD72 (112930809): B-cell differentiation antigen CD72 [K06504]
* PTPN6 (112917324): tyrosine-protein phosphatase non-receptor type 6 isoform X1 [K05697; EC 3.1.3.48]
* PIK3AP1 (112935126): phosphoinositide 3-kinase adapter protein 1 [K12230]

[Compounds on the reference map, across all species]
Calcium cation; Diacylglycerol; D-myo-Inositol 1,4,5-trisphosphate; Phosphatidylinositol-3,4,5-trisphosphate

[Related pathways]
* MAPK signaling pathway; Calcium signaling pathway; NF-kappa B signaling pathway; Ubiquitin mediated proteolysis; PI3K-Akt signaling pathway; Complement and coagulation cascades; Regulation of actin cytoskeleton
